Glutathione metabolism in Cecembia lonarensis LW9

Class: Sulfur metabolism. Proteins placed by automatic annotation (unreviewed entries).

Member: glutathione gamma-glutamate hydrolase (EC 3.4.19.13); gamma-glutamyltransferase (EC 2.3.2.2). Genes: ggt_2 (B879_02536, K1LXC6)
  an S-substituted glutathione + H2O = an S-substituted L-cysteinylglycine + L-glutamate [RHEA:59468]
  glutathione + H2O = L-cysteinylglycine + L-glutamate [RHEA:28807]
  an N-terminal (5-L-glutamyl)-[peptide] + an alpha-amino acid = 5-L-glutamyl amino acid + an N-terminal L-alpha-aminoacyl-[peptide] [RHEA:23904]
